One subsystem of AGORA2 Eggerthella lenta 19C, a genome-scale metabolic model of Eggerthella lenta 19C, version 2.01: 5 reactions and 14 genes.

1. O-Acylcarnitine acylhydrolase
   Water + O-Acylcarnitine <-> R total + L-Carnitine + proton  (cytosol)
   Genes: Eggerthella_lenta_19C.CDS.871 or Eggerthella_lenta_19C.CDS.871_CDS

2. crotonobetainyl-CoA: carnitine CoA transferase, EC 2.8.3.21
   L-Carnitine + crotonobetainyl-CoA <-> L-Carnitinyl-CoA + crotonobetaine  (cytosol)
   Genes: Eggerthella_lenta_19C.CDS.305 or Eggerthella_lenta_19C.CDS.305_CDS

3. Acetyl Coenzyme A Acp Transacylase, EC 2.3.1.38
   acyl carrier protein + Acetyl-CoA <-> Acetyl-ACP + Coenzyme A  (cytosol)
   Genes: (Eggerthella_lenta_19C.CDS.2413_CDS or Eggerthella_lenta_19C.CDS.2413) and (Eggerthella_lenta_19C.CDS.2529 or Eggerthella_lenta_19C.CDS.2529_CDS)

4. Malonyl Coenzyme A-Acp Transacylase, EC 2.3.1.85
   acyl carrier protein + Malonyl-CoA <-> Coenzyme A + Malonyl-[acyl-carrier protein]  (cytosol)
   Genes: Eggerthella_lenta_19C.CDS.2163_CDS or Eggerthella_lenta_19C.CDS.2527 or Eggerthella_lenta_19C.CDS.2527_CDS or Eggerthella_lenta_19C.CDS.2163

5. Palmitoyl-CoA:retinol O-acyltransferase
   O2 + Palmitoyl-CoA (n-C16:0CoA) + All-trans-Retinol -> Retinyl Palmitate + Coenzyme A + Water  (cytosol)
   Genes: Eggerthella_lenta_19C.CDS.212_CDS or Eggerthella_lenta_19C.CDS.212

Subsystem: Fatty acid oxidation